A KEGG organism pathway
Organism: Jatropha curcas (Barbados nut) (Eukaryotes > Plants > Eudicots > Spurge family)
The steps and any description are KEGG's general ones. This genome's genes are matched to them by orthology.

Reactions:
* (Glc)3 (GlcNAc)2 (Man)9 (PP-Dol)1 + Protein asparagine => Dolichyl diphosphate + (Glc)3 (GlcNAc)2 (Man)9 (Asn)1. Protein asparagine + G00008 <=> Dolichyl diphosphate + G00009 (R05976, EC 2.4.99.18). Catalysed by dolichyl-diphosphooligosaccharide---protein glycosyltransferase: STT3B (105639805), STT3A (105637772); dolichyl-diphosphooligosaccharide---protein glycosyltransferase subunit 1 (ribophorin I): 105635193, 105650914; dolichyl-diphosphooligosaccharide---protein glycosyltransferase subunit 2 (ribophorin II): HAP6 (105644523); dolichyl-diphosphooligosaccharide---protein glycosyltransferase subunit DAD1/OST2: 105636429; dolichyl-diphosphooligosaccharide---protein glycosyltransferase subunit DDOST/WBP1: 105631965, DGL1 (105639596); dolichyl-diphosphooligosaccharide---protein glycosyltransferase subunit MAGT1/TUSC3: 105649379; oligosaccharyltransferase complex subunit OSTC: 105636515; transmembrane protein 258: 105637884, 105639365.
* (GlcNAc)2 (Man)9 (Asn)1 => (GlcNAc)2 (Man)8 (Asn)1. H2O + G00011 <=> D-Mannose + G10694 (R06722, EC 3.2.1.209). Catalysed by endoplasmic reticulum Man9GlcNAc2 1,2-alpha-mannosidase: MNS3 (105633984).
* (GlcNAc)2 (Man)8 (Asn)1 => (GlcNAc)2 (Man)5 (Asn)1. G10694 + 3 H2O <=> G00012 + 3 D-Mannose (R12479, EC 3.2.1.113). Catalysed by mannosyl-oligosaccharide alpha-1,2-mannosidase: 105637260.
* (GlcNAc)2 (Man)5 (Asn)1 => (GlcNAc)3 (Man)5 (Asn)1. UDP-N-acetyl-D-glucosamine + G00012 <=> UDP + G00013 (R05983, EC 2.4.1.101). Catalysed by alpha-1,3-mannosyl-glycoprotein beta-1,2-N-acetylglucosaminyltransferase: CGL1 (105635431).
* (GlcNAc)3 (Man)5 (Asn)1 => (GlcNAc)3 (Man)3 (Asn)1. G00013 + 2 H2O <=> G00014 + 2 alpha-D-Mannose (R05984, EC 3.2.1.114). Catalysed by alpha-mannosidase II: GMII (105642251).
* (GlcNAc)3 (Man)3 (Asn)1 => (GlcNAc)4 (Man)3 (Asn)1. UDP-N-acetyl-D-glucosamine + G00014 <=> UDP + G00015 (R05985, EC 2.4.1.143). Catalysed by alpha-1,6-mannosyl-glycoprotein beta-1,2-N-acetylglucosaminyltransferase: 105641508.
* (GlcNAc)4 (Man)3 (Asn)1 => (GlcNAc)4 (Man)3 (Xyl)1 (Asn)1. UDP-D-xylose + G00015 <=> UDP + G00179 (R06016, EC 2.4.2.38). Catalysed by glycoprotein 2-beta-D-xylosyltransferase: XYLT (105633042).
* (GlcNAc)4 (Man)3 (Xyl)1 (Asn)1 => (GlcNAc)4 (LFuc)1 (Man)3 (Xyl)1 (Asn)1. GDP-L-fucose + G00179 <=> GDP + G13056 (R09318, EC 2.4.1.214). Catalysed by glycoprotein 3-alpha-L-fucosyltransferase: FUT11 (105629829).
* (GlcNAc)3 (LFuc)1 (Man)3 (Asn)1 => (GlcNAc)3 (LFuc)2 (Man)3. GDP-L-fucose + G10770 <=> GDP + G05477 (R11318, EC 2.4.1.214). Catalysed by glycoprotein 3-alpha-L-fucosyltransferase: FUT11.
* UDP-N-acetyl-D-glucosamine + N-Acetyl-D-glucosaminyldiphosphodolichol <=> UDP + N,N'-Chitobiosyldiphosphodolichol (R05970, EC 2.4.1.141). Catalysed by beta-1,4-N-acetylglucosaminyltransferase: 105647574; beta-1,4-N-acetylglucosaminyltransferase: 105644611.
* GDP-D-mannose + G00003 <=> GDP + G00004 (R05973, EC 2.4.1.132). Catalysed by alpha-1,3/alpha-1,6-mannosyltransferase: 105637031.
* G00005 + GDP-D-mannose <=> G10526 + GDP (R06127, EC 2.4.1.131). Catalysed by alpha-1,2-mannosyltransferase: LEW3 (105645965).
* G10526 + GDP-D-mannose <=> G00006 + GDP (R06128, EC 2.4.1.131). Catalysed by alpha-1,2-mannosyltransferase: LEW3.
* GDP-D-mannose + G00004 <=> GDP + G00005 (R06238, EC 2.4.1.257). Catalysed by alpha-1,3/alpha-1,6-mannosyltransferase: 105637031.
* Dolichyl phosphate D-mannose + G00006 <=> Dolichyl phosphate + G10595 (R06258, EC 2.4.1.258). Catalysed by alpha-1,3-mannosyltransferase: ALG3 (105642496).
* Dolichyl phosphate D-mannose + G10596 <=> Dolichyl phosphate + G10597 (R06260, EC 2.4.1.260). Catalysed by alpha-1,6-mannosyltransferase: ALG12 (105643234).
* Dolichyl phosphate D-mannose + G10597 <=> Dolichyl phosphate + G00007 (R06261, EC 2.4.1.261). Catalysed by alpha-1,2-mannosyltransferase: EBS3 (105639214).

Interactions and regulation (reference wiring, genes placed by orthology):
* MNS3 is linked to 105637260 [MAN1A_C] (relation type not given).
* 105637260 [MAN1A_C] is linked to CGL1 (relation type not given).
* CGL1 is linked to GMII (relation type not given).
* GMII is linked to 105641508 [MGAT2] (relation type not given).
* 105641508 [MGAT2] is linked to XYLT (relation type not given).
* XYLT is linked to FUT11 (relation type not given).
* FUT11 is linked to GALT1/105644072 [GALT1] and HEXO1/HEXO2/HEXO3 (relation type not given).
* GALT1/105644072 [GALT1] is linked to FUT13 (relation type not given).
* FUT13 is linked to HEXO1/HEXO2/HEXO3 (relation type not given).

Other genes on the map:
* 105644072: beta-1,3-galactosyltransferase GALT1 [K14413; EC 2.4.1.-]
* GALT1 (105630449): beta-1,3-galactosyltransferase GALT1 [K14413; EC 2.4.1.-]
* FUT13 (105646728): alpha-(1,4)-fucosyltransferase [K14412; EC 2.4.1.65]
* HEXO1 (105634666): beta-hexosaminidase 1 [K12373; EC 3.2.1.52]
* HEXO2 (105650313): LOW QUALITY PROTEIN: beta-hexosaminidase 2 [K12373; EC 3.2.1.52]
* HEXO3 (105639447): beta-hexosaminidase 3 [K12373; EC 3.2.1.52]

Name of this pathway: Various types of N-glycan biosynthesis - Jatropha curcas (Barbados nut)
KEGG pathway jcu00513
Class: Metabolism > Glycan biosynthesis and metabolism

Modules complete in this genome:
* N-glycosylation by oligosaccharyltransferase (M00072)
